# Degradation of flavonoids - Bradyrhizobium septentrionale
KEGG pathway bsep00946
Organism: Bradyrhizobium septentrionale (Prokaryotes > Bacteria > Alphaproteobacteria > Bradyrhizobium)
Derived from the reference map by orthology, which does not show that the pathway is active here.
Class: Metabolism > Biosynthesis of other secondary metabolites

Reactions
Naringenin <=> 5,7,8-Trihydroxy-2-(4-hydroxyphenyl)-2,3-dihydro-4H-chromen-4-one (R13074). Catalysed by naringenin degradation protein FdeD: HAP48_0004710.
5,7,8-Trihydroxy-2-(4-hydroxyphenyl)-2,3-dihydro-4H-chromen-4-one <=> (2E,4E)-2,4-Dihydroxy-4-[6-(4-hydroxyphenyl)-2,4-dioxodihydro-2H-pyran-3(4H)-ylidene]but-2-enoate (R13075). Catalysed by naringenin degradation protein FdeC: HAP48_0004715.
Daidzin => Daidzein. Daidzin + H2O <=> Daidzein + beta-D-Glucose (R13051, EC 3.2.1.21). Catalysed by beta-glucosidase: HAP48_0025380.
Genistin => Genistein. Genistin + H2O <=> Genistein + beta-D-Glucose (R13052, EC 3.2.1.21). Catalysed by beta-glucosidase: HAP48_0025380.
Isoquercitrin => Quercetin. Isoquercitrin + H2O <=> Quercetin + beta-D-Glucose (R13065, EC 3.2.1.21). Catalysed by beta-glucosidase: HAP48_0025380.
Naringenin 7-O-beta-D-glucoside => Naringenin. Naringenin 7-O-beta-D-glucoside + H2O <=> Naringenin + beta-D-Glucose (R13081, EC 3.2.1.21). Catalysed by beta-glucosidase: HAP48_0025380.
